A KEGG organism pathway
Organism: Legionella clemsonensis (Prokaryotes > Bacteria > other Gammaproteobacteria > Legionella)
Derived from the reference map by orthology, which does not show that the pathway is active here.

Reaction sequence 1:
1) GTP => Formamidopyrimidine nucleoside triphosphate. GTP + H2O <=> Formamidopyrimidine nucleoside triphosphate (R00428, EC 3.5.4.16). Catalysed by GTP cyclohydrolase IA: folE (clem_01550).
2) Formamidopyrimidine nucleoside triphosphate => 2,5-Diaminopyrimidine nucleoside triphosphate. Formamidopyrimidine nucleoside triphosphate + H2O <=> 2,5-Diaminopyrimidine nucleoside triphosphate + Formate (R05046, EC 3.5.4.16). Catalysed by GTP cyclohydrolase IA: folE.
3) 2,5-Diaminopyrimidine nucleoside triphosphate <=> 2,5-Diamino-6-(5'-triphosphoryl-3',4'-trihydroxy-2'-oxopentyl)-amino-4-oxopyrimidine (R05048, EC 3.5.4.16). Catalysed by GTP cyclohydrolase IA: folE.
4) 2,5-Diamino-6-(5'-triphosphoryl-3',4'-trihydroxy-2'-oxopentyl)-amino-4-oxopyrimidine => 7,8-Dihydroneopterin 3'-triphosphate. 7,8-Dihydroneopterin 3'-triphosphate + H2O <=> 2,5-Diamino-6-(5'-triphosphoryl-3',4'-trihydroxy-2'-oxopentyl)-amino-4-oxopyrimidine (R04639, EC 3.5.4.16). Catalysed by GTP cyclohydrolase IA: folE.
5) 7,8-Dihydroneopterin 3'-triphosphate => 6-Carboxy-5,6,7,8-tetrahydropterin. 7,8-Dihydroneopterin 3'-triphosphate + H2O <=> 6-Carboxy-5,6,7,8-tetrahydropterin + Acetaldehyde + Triphosphate (R09959, EC 4.1.2.50). Catalysed by 6-pyruvoyltetrahydropterin/6-carboxytetrahydropterin synthase: clem_14165.
6) 6-Carboxy-5,6,7,8-tetrahydropterin => 7-Carboxy-7-carbaguanine. 6-Carboxy-5,6,7,8-tetrahydropterin <=> 7-Carboxy-7-carbaguanine + Ammonia (R10002, EC 4.3.99.3). Catalysed by 7-carboxy-7-deazaguanine synthase: queE (clem_02870).
7) 7-Carboxy-7-carbaguanine => 7-Cyano-7-carbaguanine. 2 ATP + Ammonia + 7-Carboxy-7-carbaguanine <=> 2 AMP + 2 Diphosphate + 7-Cyano-7-carbaguanine (R09978, EC 6.3.4.20). Catalysed by 7-cyano-7-deazaguanine synthase: queC (clem_14275).
8) 7-Cyano-7-carbaguanine => 7-Aminomethyl-7-carbaguanine. 7-Aminomethyl-7-carbaguanine + 2 NADP+ <=> 7-Cyano-7-carbaguanine + 2 NADPH + 2 H+ (R07605, EC 1.7.1.13). Catalysed by 7-cyano-7-deazaguanine reductase: queF (clem_12785).

Reaction sequence 2 (genes listed for only part of it):
1) GTP => Formamidopyrimidine nucleoside triphosphate. Reaction R00428 (folE), as in step 1 of reaction sequence 1.
2) Formamidopyrimidine nucleoside triphosphate => 2,5-Diaminopyrimidine nucleoside triphosphate. Reaction R05046 (folE), as in step 2 of reaction sequence 1.
3) 2,5-Diaminopyrimidine nucleoside triphosphate => 2,5-Diamino-6-(5'-triphosphoryl-3',4'-trihydroxy-2'-oxopentyl)-amino-4-oxopyrimidine. Reaction R05048 (folE), as in step 3 of reaction sequence 1.
4) 2,5-Diamino-6-(5'-triphosphoryl-3',4'-trihydroxy-2'-oxopentyl)-amino-4-oxopyrimidine => 7,8-Dihydroneopterin 3'-triphosphate. Reaction R04639 (folE), as in step 4 of reaction sequence 1.
5) 7,8-Dihydroneopterin 3'-triphosphate => Dihydroneopterin phosphate. Reaction R04638. No gene is listed for this step.
6) Dihydroneopterin phosphate => 7,8-Dihydroneopterin. Reaction R04621. No gene is listed for this step.
7) 7,8-Dihydroneopterin => 6-(Hydroxymethyl)-7,8-dihydropterin. 7,8-Dihydroneopterin <=> Glycolaldehyde + 6-(Hydroxymethyl)-7,8-dihydropterin (R03504, EC 4.1.2.25). Catalysed by 7,8-dihydroneopterin aldolase/epimerase/oxygenase: folB (clem_11700).
8) 6-(Hydroxymethyl)-7,8-dihydropterin => 6-Hydroxymethyl-7,8-dihydropterin diphosphate. ATP + 6-(Hydroxymethyl)-7,8-dihydropterin <=> AMP + 6-Hydroxymethyl-7,8-dihydropterin diphosphate (R03503, EC 2.7.6.3). Catalysed by 2-amino-4-hydroxy-6-hydroxymethyldihydropteridine diphosphokinase: folK (clem_06470).
9) From the product of step 7: 6-(Hydroxymethyl)-7,8-dihydropterin => Dihydropteroate. 6-(Hydroxymethyl)-7,8-dihydropterin + 4-Aminobenzoate <=> Dihydropteroate + H2O (R03066, EC 2.5.1.15). Catalysed by dihydropteroate synthase: folP (clem_01410).
10) From the product of step 8: 6-Hydroxymethyl-7,8-dihydropterin diphosphate => Dihydropteroate. 6-Hydroxymethyl-7,8-dihydropterin diphosphate + 4-Aminobenzoate <=> Diphosphate + Dihydropteroate (R03067, EC 2.5.1.15). Catalysed by dihydropteroate synthase: folP.
11) Dihydropteroate => Dihydrofolate. ATP + Dihydropteroate + L-Glutamate <=> ADP + Orthophosphate + Dihydrofolate (R02237, EC 6.3.2.12, 6.3.2.17). Catalysed by dihydrofolate synthase / folylpolyglutamate synthase: folC (clem_06030).
12) Dihydrofolate <=> Tetrahydrofolate. Tetrahydrofolate + NAD+ <=> Dihydrofolate + NADH + H+ (R00936, EC 1.5.1.3). Catalysed by dihydrofolate reductase: dhfrIII (clem_13575). Alternatively: Tetrahydrofolate + NADP+ <=> Dihydrofolate + NADPH + H+ (R00939, EC 1.5.1.3). Catalysed by dihydrofolate reductase: dhfrIII.

Reaction sequence 3 (genes listed for only part of it):
1) GTP => (8S)-3',8-Cyclo-7,8-dihydroguanosine 5'-triphosphate. GTP + S-Adenosyl-L-methionine + Reduced acceptor <=> (8S)-3',8-Cyclo-7,8-dihydroguanosine 5'-triphosphate + 5'-Deoxyadenosine + L-Methionine + Acceptor (R09394, EC 4.1.99.22). Catalysed by GTP 3',8-cyclase: moaA (clem_03040).
2) (8S)-3',8-Cyclo-7,8-dihydroguanosine 5'-triphosphate => Precursor Z. (8S)-3',8-Cyclo-7,8-dihydroguanosine 5'-triphosphate + H2O <=> Precursor Z + Diphosphate (R11372, EC 4.6.1.17). Catalysed by cyclic pyranopterin monophosphate synthase: moaC (clem_03035).
3) Precursor Z => Molybdopterin. Precursor Z + 2 Thiocarboxy-[sulfur-carrier protein] <=> Molybdopterin + 2 Sulfur-carrier protein (R09395, EC 2.8.1.12). Catalysed by molybdopterin synthase catalytic subunit: moaE (clem_03020).
4) Molybdopterin => Adenylated molybdopterin. Reaction R09726. No gene is listed for this step.
5) Adenylated molybdopterin => Molybdoenzyme molybdenum cofactor. Reaction R09735. No gene is listed for this step.

Further reactions:
  GTP => 2,5-Diamino-6-(5-phospho-D-ribosylamino)pyrimidin-4(3H)-one. GTP + 4 H2O <=> Formate + 2,5-Diamino-6-(5-phospho-D-ribosylamino)pyrimidin-4(3H)-one + 2 Orthophosphate (R00425, EC 3.5.4.25). Catalysed by 3,4-dihydroxy 2-butanone 4-phosphate synthase / GTP cyclohydrolase II: ribBA (clem_07960).
  7,8-Dihydroneopterin 3'-triphosphate => 6-Pyruvoyltetrahydropterin. 7,8-Dihydroneopterin 3'-triphosphate <=> 6-Pyruvoyltetrahydropterin + Triphosphate (R04286, EC 4.2.3.12). Catalysed by 6-pyruvoyltetrahydropterin/6-carboxytetrahydropterin synthase: clem_14165.
  7,8-Dihydroneopterin => 7,8-Dihydroxanthopterin. 7,8-Dihydroneopterin + Oxygen <=> 7,8-Dihydroxanthopterin + Formate + Glycolaldehyde (R11037, EC 1.13.11.81). Catalysed by 7,8-dihydroneopterin aldolase/epimerase/oxygenase: folB.
  7,8-Dihydroneopterin <=> 7,8-Dihydromonapterin (R11073, EC 5.1.99.8). Catalysed by 7,8-dihydroneopterin aldolase/epimerase/oxygenase: folB.
  Dihydrofolate <=> Folate. Dihydrofolate + NAD+ <=> Folate + NADH + H+ (R02235, EC 1.5.1.3). Catalysed by dihydrofolate reductase: dhfrIII.
  Folate => Tetrahydrofolate. Tetrahydrofolate + 2 NAD+ <=> Folate + 2 NADH + 2 H+ (R00937, EC 1.5.1.3). Catalysed by dihydrofolate reductase: dhfrIII.
  Tetrahydrofolate <=> THF-L-glutamate. ATP + Tetrahydrofolate + L-Glutamate <=> ADP + Orthophosphate + THF-L-glutamate (R00942, EC 6.3.2.17). Catalysed by dihydrofolate synthase / folylpolyglutamate synthase: folC.
  Folate => Tetrahydrofolate. Tetrahydrofolate + 2 NADP+ <=> Folate + 2 NADPH + 2 H+ (R00940, EC 1.5.1.3). Catalysed by dihydrofolate reductase: dhfrIII.
  Dihydrofolate <=> Folate. Dihydrofolate + NADP+ <=> Folate + NADPH + H+ (R02236, EC 1.5.1.3). Catalysed by dihydrofolate reductase: dhfrIII.
  Tetrahydrobiopterin => 4a-Hydroxytetrahydrobiopterin. L-Phenylalanine + Tetrahydrobiopterin + Oxygen <=> L-Tyrosine + 4a-Hydroxytetrahydrobiopterin (R07211, EC 1.14.16.1). Catalysed by phenylalanine-4-hydroxylase: phhA (clem_10755).
  4a-Hydroxytetrahydrobiopterin => Dihydrobiopterin. 4a-Hydroxytetrahydrobiopterin <=> Dihydrobiopterin + H2O (R04734, EC 4.2.1.96). Catalysed by 4a-hydroxytetrahydrobiopterin dehydratase: clem_10080.
  7,8-Dihydrobiopterin => Tetrahydrobiopterin. Tetrahydrobiopterin + NADP+ <=> 7,8-Dihydrobiopterin + NADPH + H+ (R11765, EC 1.5.1.3, 1.5.1.33). Catalysed by dihydrofolate reductase: dhfrIII; pteridine reductase: fabG_5 (clem_14155).
  Chorismate => 4-Amino-4-deoxychorismate. Chorismate + L-Glutamine <=> 4-Amino-4-deoxychorismate + L-Glutamate (R01716, EC 2.6.1.85). Catalysed by para-aminobenzoate synthetase component I: pabB (clem_07025).
  4-Amino-4-deoxychorismate => 4-Aminobenzoate. 4-Amino-4-deoxychorismate <=> 4-Aminobenzoate + Pyruvate (R05553, EC 4.1.3.38). Catalysed by 4-amino-4-deoxychorismate lyase: pabC (clem_03465).
  Biopterin => Tetrahydrobiopterin. Tetrahydrobiopterin + 2 NADP+ <=> Biopterin + 2 NADPH + 2 H+ (R01812, EC 1.5.1.33). Catalysed by pteridine reductase: fabG_5.
  Biopterin => 7,8-Dihydrobiopterin. 7,8-Dihydrobiopterin + NADP+ <=> Biopterin + NADPH + H+ (R12644, EC 1.5.1.33). Catalysed by pteridine reductase: fabG_5.
  THF-polyglutamate <=> THF-polyglutamate. ATP + THF-polyglutamate(n) + L-Glutamate <=> ADP + Orthophosphate + THF-polyglutamate(n+1) (R04241, EC 6.3.2.17). Catalysed by dihydrofolate synthase / folylpolyglutamate synthase: folC.

This pathway is Folate biosynthesis - Legionella clemsonensis.
KEGG pathway lcd00790
Class: Metabolism > Metabolism of cofactors and vitamins

Modules complete in this genome:
  PreQ1 biosynthesis, GTP => 7-Aminomethyl-7-deazaguanine (M00988)
